# Propanoate metabolism - Comamonas flocculans
KEGG pathway cof00640
Organism: Comamonas flocculans (Prokaryotes > Bacteria > Betaproteobacteria > Comamonas)
The steps and any description are KEGG's general ones. This genome's genes are matched to them by orthology.
Class: Metabolism > Carbohydrate metabolism

[Propanoyl-CoA metabolism, propanoyl-CoA => succinyl-CoA (module M00741, partly present)]
Step 1: Propanoyl-CoA => (S)-Methylmalonyl-CoA. ATP + Propanoyl-CoA + HCO3- <=> ADP + Orthophosphate + (S)-Methylmalonyl-CoA (R01859, EC 6.4.1.3). Catalysed by propionyl-CoA carboxylase alpha subunit: accC (FOZ74_14745); propionyl-CoA carboxylase beta subunit: FOZ74_14740; acetyl-CoA/propionyl-CoA/long-chain acyl-CoA carboxylase, biotin carboxylase, biotin carboxyl carrier protein: FOZ74_07140.
Step 2: (S)-Methylmalonyl-CoA <=> (R)-Methylmalonyl-CoA. Reaction R02765. No gene is listed for this step.
Step 3: (R)-Methylmalonyl-CoA <=> Succinyl-CoA (R00833, EC 5.4.99.2). Catalysed by methylmalonyl-CoA mutase: scpA (FOZ74_14720).

[Further reactions]
Propanoyl-CoA <=> Propenoyl-CoA. Electron-transferring flavoprotein + Propanoyl-CoA <=> Reduced electron-transferring flavoprotein + Propenoyl-CoA (R04432, EC 1.3.8.1). Catalysed by butyryl-CoA dehydrogenase: FOZ74_04810.
Propenoyl-CoA <=> 3-Hydroxypropionyl-CoA. 3-Hydroxypropionyl-CoA <=> Propenoyl-CoA + H2O (R03045, EC 4.2.1.17). Catalysed by enoyl-CoA hydratase: FOZ74_04650; 3-hydroxyacyl-CoA dehydrogenase / enoyl-CoA hydratase / 3-hydroxybutyryl-CoA epimerase: FOZ74_09840.
3-Oxopropanoate => Acetyl-CoA. 3-Oxopropanoate + CoA + NAD+ <=> Acetyl-CoA + CO2 + NADH + H+ (R00705, EC 1.2.1.18, 1.2.1.27). Catalysed by malonate-semialdehyde dehydrogenase (acetylating) / methylmalonate-semialdehyde dehydrogenase: FOZ74_14555.
3-Oxopropanoate => Acetyl-CoA. 3-Oxopropanoate + CoA + NADP+ <=> Acetyl-CoA + CO2 + NADPH + H+ (R00706, EC 1.2.1.18). Catalysed by malonate-semialdehyde dehydrogenase (acetylating) / methylmalonate-semialdehyde dehydrogenase: FOZ74_14555.
Oxaloacetate + Propanoyl-CoA <=> 2-Methylcitrate. 2-Methylcitrate + CoA <=> Propanoyl-CoA + Oxaloacetate + H2O (R00931, EC 2.3.3.5). Catalysed by 2-methylcitrate synthase: prpC (FOZ74_10925).
2-Methylcitrate => (Z)-But-2-ene-1,2,3-tricarboxylate. 2-Methylcitrate <=> (Z)-But-2-ene-1,2,3-tricarboxylate + H2O (R04424, EC 4.2.1.79). Catalysed by 2-methylcitrate dehydratase: FOZ74_10920.
(Z)-But-2-ene-1,2,3-tricarboxylate <=> (2S,3R)-3-Hydroxybutane-1,2,3-tricarboxylate. (2S,3R)-3-Hydroxybutane-1,2,3-tricarboxylate <=> (Z)-But-2-ene-1,2,3-tricarboxylate + H2O (R04425, EC 4.2.1.99). Catalysed by aconitate hydratase 2 / 2-methylisocitrate dehydratase: acnB (FOZ74_00350); aconitate hydratase A / 2-methylisocitrate dehydratase: acnA (FOZ74_12670).
(2S,3R)-3-Hydroxybutane-1,2,3-tricarboxylate <=> Succinate. (2S,3R)-3-Hydroxybutane-1,2,3-tricarboxylate <=> Pyruvate + Succinate (R00409, EC 4.1.3.30). Catalysed by isocitrate/methylisocitrate lyase: aceA (FOZ74_14175).
Propanoyl-CoA <=> Propionyladenylate. Propionyladenylate + CoA <=> AMP + Propanoyl-CoA (R00926, EC 6.2.1.1, 6.2.1.17). Catalysed by acetyl-CoA synthetase: acs (FOZ74_02090); propionyl-CoA synthetase: FOZ74_11815.
Propionyladenylate <=> Propanoate. ATP + Propanoate <=> Diphosphate + Propionyladenylate (R01354, EC 6.2.1.1, 6.2.1.17). Catalysed by acetyl-CoA synthetase: acs; propionyl-CoA synthetase: FOZ74_11815.
Propanoyl phosphate <=> Propanoyl-CoA. Propanoyl-CoA + Orthophosphate <=> Propanoyl phosphate + CoA (R00921, EC 2.3.1.8). Catalysed by phosphate acetyltransferase: FOZ74_00795, FOZ74_03310.
Thiamin diphosphate + 2-Oxobutanoate => 2-(alpha-Hydroxypropyl)thiamine diphosphate. 2-Oxobutanoate + Thiamin diphosphate <=> 2-(alpha-Hydroxypropyl)thiamine diphosphate + CO2 (R10996, EC 1.2.4.4). Catalysed by 2-oxoisovalerate dehydrogenase E1 component subunit alpha: FOZ74_09320; 2-oxoisovalerate dehydrogenase E1 component subunit beta: FOZ74_09325.
2-(alpha-Hydroxypropyl)thiamine diphosphate + Enzyme N6-(lipoyl)lysine <=> Enzyme N6-(S-propyldihydrolipoyl)lysine + Thiamin diphosphate (R10997, EC 1.2.4.4). Catalysed by 2-oxoisovalerate dehydrogenase E1 component subunit alpha: FOZ74_09320; 2-oxoisovalerate dehydrogenase E1 component subunit beta: FOZ74_09325.
Enzyme N6-(S-propyldihydrolipoyl)lysine => Enzyme N6-(dihydrolipoyl)lysine + Propanoyl-CoA. Propanoyl-CoA + Enzyme N6-(dihydrolipoyl)lysine <=> CoA + Enzyme N6-(S-propyldihydrolipoyl)lysine (R10998, EC 2.3.1.168). Catalysed by 2-oxoisovalerate dehydrogenase E2 component (dihydrolipoyl transacylase): FOZ74_09330.
Enzyme N6-(dihydrolipoyl)lysine => Enzyme N6-(lipoyl)lysine. Enzyme N6-(dihydrolipoyl)lysine + NAD+ <=> Enzyme N6-(lipoyl)lysine + NADH + H+ (R07618, EC 1.8.1.4). Catalysed by dihydrolipoyl dehydrogenase: lpdA (FOZ74_00045), lpdA (FOZ74_09335), lpdA (FOZ74_11355).
Propanoate <=> Propanoyl phosphate. ATP + Propanoate <=> ADP + Propanoyl phosphate (R01353, EC 2.7.2.1). Catalysed by acetate kinase: FOZ74_00885, FOZ74_03315.
Propenoyl-CoA => Propanoyl-CoA. Propanoyl-CoA + NADP+ <=> Propenoyl-CoA + NADPH + H+ (R00919, EC 1.3.1.-). Catalysed by acrylyl-CoA reductase (NADPH): FOZ74_03680.
3-Oxopropanoate <=> beta-Alanine. L-Alanine + 3-Oxopropanoate <=> Pyruvate + beta-Alanine (R00907, EC 2.6.1.18). Catalysed by beta-alanine--pyruvate transaminase: FOZ74_08140.
Acetyl-CoA => Malonyl-CoA. ATP + Acetyl-CoA + HCO3- <=> ADP + Orthophosphate + Malonyl-CoA (R00742, EC 6.4.1.2). Catalysed by acetyl-CoA carboxylase, biotin carboxylase subunit: accC (FOZ74_10540); acetyl-CoA carboxylase carboxyl transferase subunit alpha: FOZ74_11075; acetyl-CoA carboxylase carboxyl transferase subunit beta: FOZ74_03425; acetyl-CoA carboxylase biotin carboxyl carrier protein: FOZ74_10535; acetyl-CoA/propionyl-CoA/long-chain acyl-CoA carboxylase, biotin carboxylase, biotin carboxyl carrier protein: FOZ74_07140.
(S)-Methylmalonate semialdehyde => Propanoyl-CoA. (S)-Methylmalonate semialdehyde + CoA + NAD+ <=> Propanoyl-CoA + CO2 + NADH + H+ (R00935, EC 1.2.1.27). Catalysed by malonate-semialdehyde dehydrogenase (acetylating) / methylmalonate-semialdehyde dehydrogenase: FOZ74_14555.
Succinate <=> Succinyl-CoA. ATP + Succinate + CoA <=> ADP + Orthophosphate + Succinyl-CoA (R00405, EC 6.2.1.5). Catalysed by succinyl-CoA synthetase alpha subunit: sucD (FOZ74_08090); succinyl-CoA synthetase beta subunit: sucC (FOZ74_08085).

[Modules complete in this genome]
Methylcitrate cycle (M00982)
